# Protein biosynthesis > organelle machinery > mitochondrial ribosome biogenesis > small ribosomal subunit proteome > component uS14m

Organism: Physcomitrium patens
Source: MapMan bin assignment (MapMan store resource 542)

Genes assigned to this bin (1):
- q1xg96|q1xg96_phypa

Identifier: 17.6.1.3.13
Parent bin: Protein biosynthesis > organelle machinery > mitochondrial ribosome biogenesis > small ribosomal subunit proteome
